Pathway: Tyrosine metabolism - Vitreoscilla stercoraria
KEGG pathway vst00350
Organism: Vitreoscilla stercoraria (Prokaryotes > Bacteria > Betaproteobacteria > Vitreoscilla)
Projected from a reference pathway through KEGG orthologs, so not all of it need apply to this organism.
Class: Metabolism > Amino acid metabolism

Tyrosine degradation, tyrosine => homogentisate (module M00044, partly present):
1) L-Tyrosine <=> 3-(4-Hydroxyphenyl)pyruvate. L-Tyrosine + 2-Oxoglutarate <=> 3-(4-Hydroxyphenyl)pyruvate + L-Glutamate (R00734, EC 2.6.1.57, 2.6.1.9). Catalysed by histidinol-phosphate aminotransferase: hisC (LVJ81_04070), hisC (LVJ81_11455); aromatic-amino-acid transaminase: LVJ81_02785.
2) 3-(4-Hydroxyphenyl)pyruvate => Homogentisate. 3-(4-Hydroxyphenyl)pyruvate + Oxygen <=> Homogentisate + CO2 (R02521, EC 1.13.11.27). Catalysed by 4-hydroxyphenylpyruvate dioxygenase: hppD (LVJ81_05695).
3) Homogentisate => 4-Maleylacetoacetate. Reaction R02519. No gene is listed for this step.
4) 4-Maleylacetoacetate => 4-Fumarylacetoacetate. Reaction R03181. No gene is listed for this step.
5) 4-Fumarylacetoacetate => Acetoacetate + Fumarate. Acetoacetate + Fumarate <=> 4-Fumarylacetoacetate + H2O (R01364, EC 3.7.1.2). Catalysed by fumarylacetoacetase: fahA (LVJ81_12890).

Further reactions:
  2-Hydroxy-5-carboxymethylmuconate semialdehyde <=> 5-Carboxymethyl-2-hydroxymuconate. 2-Hydroxy-5-carboxymethylmuconate semialdehyde + NAD+ + H2O <=> 5-Carboxymethyl-2-hydroxymuconate + NADH + H+ (R04418, EC 1.1.1.312). Catalysed by 2-hydroxy-4-carboxymuconate semialdehyde hemiacetal dehydrogenase: LVJ81_00705.
  5-Carboxymethyl-2-hydroxymuconate <=> 5-Carboxy-2-oxohept-3-enedioate (R04379, EC 5.3.3.10). Catalysed by 5-carboxymethyl-2-hydroxymuconate isomerase: LVJ81_06645.
  2,5-Dihydroxybenzoate => Maleylpyruvate. 2,5-Dihydroxybenzoate + Oxygen <=> Maleylpyruvate (R02656, EC 1.13.11.4). Catalysed by gentisate 1,2-dioxygenase: LVJ81_05805.
  Maleylpyruvate <=> 3-Fumarylpyruvate (R03868, EC 5.2.1.4). Catalysed by maleylpyruvate isomerase: maiA (LVJ81_05795).
  3-Fumarylpyruvate => Pyruvate + Fumarate. 3-Fumarylpyruvate + H2O <=> Fumarate + Pyruvate (R01085, EC 3.7.1.20). Catalysed by fumarylpyruvate hydrolase: LVJ81_05790.
  4-Hydroxyphenylacetaldehyde => 4-Hydroxyphenylethanol. 4-Hydroxyphenylethanol + NAD+ <=> 4-Hydroxyphenylacetaldehyde + NADH + H+ (R04304, EC 1.1.1.90). Catalysed by aryl-alcohol dehydrogenase: LVJ81_12900.
  2-Hydroxy-5-carboxymethylmuconate semialdehyde <=> 5-Carboxymethyl-2-hydroxymuconate. 2-Hydroxy-5-carboxymethylmuconate semialdehyde + NADP+ + H2O <=> 5-Carboxymethyl-2-hydroxymuconate + NADPH + H+ (R04419, EC 1.1.1.312). Catalysed by 2-hydroxy-4-carboxymuconate semialdehyde hemiacetal dehydrogenase: LVJ81_00705.
  Succinate semialdehyde => Succinate. Succinate semialdehyde + NAD+ + H2O <=> Succinate + NADH + H+ (R00713, EC 1.2.1.16). Catalysed by succinate-semialdehyde dehydrogenase / glutarate-semialdehyde dehydrogenase: LVJ81_10840.
  Succinate semialdehyde => Succinate. Succinate semialdehyde + NADP+ + H2O <=> Succinate + NADPH + H+ (R00714, EC 1.2.1.16, 1.2.1.79). Catalysed by succinate-semialdehyde dehydrogenase / glutarate-semialdehyde dehydrogenase: LVJ81_10840.
  3,4-Dihydroxyphenylethyleneglycol <=> 3,4-Dihydroxymandelaldehyde. 3,4-Dihydroxyphenylethyleneglycol + NAD+ <=> 3,4-Dihydroxymandelaldehyde + NADH + H+ (R04880, EC 1.1.1.1). Catalysed by S-(hydroxymethyl)glutathione dehydrogenase / alcohol dehydrogenase: LVJ81_04570.
